EMBL GEMs Nitratiruptor tergarcus DSM 16512: Nucleotides
Organism: Nitratiruptor tergarcus DSM 16512
3 reactions and 1 gene.
The model file names no subsystems; reactions are grouped by the subsystem or pathway that their identifiers have in BiGG, VMH, KEGG or MetaCyc, so a group may be only a fragment of its pathway.

1. Adenylate kinase (d form)
   DAMP + DATP ⇌ 2 DADP  (cytosol)

2. Adenylate kinase
   CMP + CTP ⇌ 2 CDP  (cytosol)

3. Sulfate adenylyltransferase, EC 2.7.7.4
   ATP + H+ + Sulfate → Adenosine 5'-phosphosulfate + Diphosphate  (cytosol)
   Genes: WP_084275496.1